EMBL GEMs Oscillatoriales cyanobacterium JSC 12: Alternate Carbon Metabolism
Organism: Oscillatoriales cyanobacterium JSC 12
49 reactions and 49 genes.
The model file names no subsystems; reactions are grouped by the subsystem or pathway that their identifiers have in BiGG, VMH, KEGG or MetaCyc, so a group may be only a fragment of its pathway.

1. N-acetylmuramate 6-phosphate hydrolase (ACM6PH), EC 4.2.1.126
   N-acetylmuramate 6-phosphate + H2O => N-Acetyl-D-glucosamine 6-phosphate + D-Lactate  (cytosol)
   Genes: WP_009554169.1

2. N-acetylglucosamine-6-phosphate deacetylase (AGDC), EC 3.5.1.25
   N-Acetyl-D-glucosamine 6-phosphate + H2O => Acetate + D-Glucosamine 6-phosphate  (cytosol)
   Genes: WP_009554316.1

3. N-acetylmannosamine 6-phosphate epimerase (AMANAPEr), EC 5.1.3.9
   N-Acetyl-D-mannosamine 6-phosphate <=> N-Acetyl-D-glucosamine 6-phosphate  (cytosol)
   Genes: WP_009769220.1

4. Alcohol dehydrogenase (methanol) (ALCD1), EC 1.1.1.244
   Methanol + Nicotinamide adenine dinucleotide <=> Formaldehyde + H+ + Nicotinamide adenine dinucleotide - reduced  (cytosol)

5. Alcohol dehydrogenase (glycerol) (ALCD19), EC 1.1.1.72
   D-Glyceraldehyde + H+ + Nicotinamide adenine dinucleotide - reduced <=> Glycerol + Nicotinamide adenine dinucleotide  (cytosol)
   Genes: WP_009554104.1

6. Glycerol dehydrogenase (GLYCDx), EC 1.1.1.6
   Glycerol + Nicotinamide adenine dinucleotide => Dihydroxyacetone + H+ + Nicotinamide adenine dinucleotide - reduced  (cytosol)
   Genes: WP_009556339.1

7. Alcohol dehydrogenase (butanol) (ALCD4), EC 1.1.1, 1.1.1.-
   Nicotinamide adenine dinucleotide + Butanol <=> Butanal + H+ + Nicotinamide adenine dinucleotide - reduced  (cytosol)
   Genes: WP_009769134.1

8. Allantoate amidohydrolase (ALLTAMH), EC 3.5.3.9
   Allantoate + 2 H+ + 2 H2O => CO2 + 2 Ammonium + (-)-Ureidoglycolate  (cytosol)

9. N-acetyl-D-mannosamine kinase (AMANK), EC 2.7.1.60
   N-Acetyl-D-mannosamine + ATP => N-Acetyl-D-mannosamine 6-phosphate + ADP + H+  (cytosol)

10. L-fucose isomerase (ARABDI), EC 5.3.1.3
   D Arabinose <=> D-Ribulose  (cytosol)
   Genes: WP_009556866.1

11. Arginine deiminase (ARGDr), EC 3.5.3.6
   L-Arginine + H2O => L-Citrulline + Ammonium  (cytosol)
   Genes: WP_009555732.1 or WP_009769167.1

12. 6-phospho-beta-glucosidase (BGLA1)
   H2O + 6pgg c => D-Glucose 6-phosphate + D-Glucose  (cytosol)
   Genes: WP_009556664.1

13. Phosphoglucomutase (PGMT), EC 5.4.2.5
   D-Glucose 1-phosphate <=> D-Glucose 6-phosphate  (cytosol)
   Genes: WP_009555468.1 or WP_009556282.1 or WP_009556715.1

14. 3,5-cyclic-nucleotide phosphodiesterase (CDGUNPD)
   H2O + Cyclic diguanosine monophosphate => H+ + 5-Phosphoguanylyl(3->5)guanosine  (cytosol)
   Genes: WP_009556145.1 or WP_009556362.1 or WP_009556823.1 or WP_009557190.1 or WP_009767651.1 or WP_009768372.1 or WP_009768881.1

15. Cytidine hydrolase (CYTDH), EC 3.2.2.8
   Cytidine + H2O => Cytosine + D-Ribose  (cytosol)

16. Ribokinase (RBK), EC 2.7.1.15
   ATP + D-Ribose => ADP + H+ + Alpha-D-Ribose 5-phosphate  (cytosol)
   Genes: WP_009555342.1 or WP_009555899.1

17. Phosphopentomutase (PPM), EC 5.4.2, 5.4.2.2, 5.4.2.7
   Alpha-D-Ribose 1-phosphate <=> Alpha-D-Ribose 5-phosphate  (cytosol)
   Genes: WP_009556282.1 or WP_009768236.1

18. 2,4-dihydroxyhept-2-ene-1,7-dioic acid aldolase (DHEDAA), EC 4.1.2.52
   2,4-Dihydroxyhept-2-enedioate => Pyruvate + Succinic semialdehyde  (cytosol)

19. D-galactose 1-phosphatase (GAL1PPpp), EC 3.1.3.94
   Alpha-D-Galactose 1-phosphate + H2O => D-Galactose + Phosphate  (periplasm)
   Genes: WP_009768760.1

20. A-galactosidase (melibiose) (GALS3), EC 3.2.1.22
   H2O + Melibiose => D-Galactose + D-Glucose  (cytosol)
   Genes: WP_009769015.1

21. Galactokinase (GALKr), EC 2.7.1.6
   ATP + D-Galactose <=> ADP + Alpha-D-Galactose 1-phosphate + H+  (cytosol)

22. UDPglucose--hexose-1-phosphate uridylyltransferase (UGLT), EC 2.7.7.12
   Alpha-D-Galactose 1-phosphate + UDPglucose <=> D-Glucose 1-phosphate + UDPgalactose  (cytosol)

23. UDPglucose 4-epimerase (UDPG4E), EC 5.1.3.2
   UDPglucose <=> UDPgalactose  (cytosol)
   Genes: WP_009555134.1 or WP_009555158.1 or WP_009556003.1 or WP_009556219.1 or WP_009556410.1 or WP_009767847.1

24. Hydroxypyruvate reductase (NADH) (HPYRRx), EC 1.1.1.81
   H+ + Hydroxypyruvate + Nicotinamide adenine dinucleotide - reduced => (R)-Glycerate + Nicotinamide adenine dinucleotide  (cytosol)
   Genes: WP_009554158.1 or WP_009554443.1

25. Tartronate semialdehyde reductase (TRSARr), EC 1.1.1.60
   2-Hydroxy-3-oxopropanoate + H+ + Nicotinamide adenine dinucleotide - reduced <=> (R)-Glycerate + Nicotinamide adenine dinucleotide  (cytosol)
   Genes: WP_009769276.1

26. Ketoinositol reductase (INOSR)
   Myo-Inositol + Nicotinamide adenine dinucleotide phosphate <=> H+ + Nicotinamide adenine dinucleotide phosphate - reduced + 2-Inosose  (cytosol)
   Genes: WP_009554627.1

27. Lactaldehyde dehydrogenase (LCADi), EC 1.2.1.22
   H2O + L-Lactaldehyde + Nicotinamide adenine dinucleotide => 2 H+ + L-Lactate + Nicotinamide adenine dinucleotide - reduced  (cytosol)
   Genes: WP_009554104.1 or WP_009769134.1

28. Lacaldehyde reductase (S-propane-1,2-diol forming) (LCARS), EC 1.1.1.77
   H+ + L-Lactaldehyde + Nicotinamide adenine dinucleotide - reduced <=> (S)-Propane-1,2-diol + Nicotinamide adenine dinucleotide  (cytosol)

29. Maltodextrin glucosidase (maltoheptaose) (MLTG5), EC 3.2.1.20
   H2O + Maltoheptaose => D-Glucose + Maltohexaose  (cytosol)
   Genes: WP_009769015.1

30. Maltodextrin glucosidase (maltohexaose) (MLTG4), EC 3.2.1.20
   H2O + Maltohexaose => D-Glucose + Maltopentaose  (cytosol)
   Genes: WP_009769015.1

31. Maltodextrin glucosidase (maltopentaose) (MLTG3), EC 3.2.1.74
   H2O + Maltopentaose => D-Glucose + Maltotetraose  (cytosol)
   Genes: WP_009769015.1

32. Maltodextrin glucosidase (maltotetraose) (MLTG2)
   H2O + Maltotetraose => D-Glucose + Maltotriose  (cytosol)
   Genes: WP_009769015.1

33. Maltodextrin glucosidase (maltotriose) (MLTG1), EC 3.2.1.20
   H2O + Maltotriose => D-Glucose + Maltose  (cytosol)
   Genes: WP_009769015.1

34. 2-Oxobutanoate formate lyase (OBTFL), EC 2.3.1.54
   2-Oxobutanoate + Coenzyme A => Formate + Propanoyl-CoA  (cytosol)
   Genes: WP_009769194.1 or (WP_009769135.1 and WP_009769194.1)

35. Pyruvate synthase (POR3b)
   2-Oxobutanoate + Coenzyme A + Ferredoxin (oxidized form 4:2) <=> CO2 + H+ + Propanoyl-CoA + Ferredoxin (reduced form 4:2)  (cytosol)

36. 3-methyl-2-oxobutanoate dehydrogenase (ferredoxin) (VOR2b)
   3-Methyl-2-oxobutanoate + Coenzyme A + Ferredoxin (oxidized form 4:2) <=> CO2 + H+ + Isobutyryl-CoA + Ferredoxin (reduced form 4:2)  (cytosol)

37. 3-methyl-2-oxopentanoate dehydrogenase (ferredoxin) (VOR3b)
   (S)-3-Methyl-2-oxopentanoate + Coenzyme A + Ferredoxin (oxidized form 4:2) <=> CO2 + H+ + 2-Methylbutanoyl-CoA + Ferredoxin (reduced form 4:2)  (cytosol)

38. Phosphofructokinase (PFK_2), EC 2.7.1.56
   ATP + D-Tagatose 6-phosphate => ADP + H+ + D-Tagatose 1,6-biphosphate  (cytosol)
   Genes: WP_009767879.1

39. Tagatose-bisphosphate aldolase (TGBPA), EC 4.1.2.40
   D-Tagatose 1,6-biphosphate <=> Dihydroxyacetone phosphate + Glyceraldehyde 3-phosphate  (cytosol)

40. Phosphoglycolate phosphatase (PGLYCP), EC 3.1.3.18
   2-Phosphoglycolate + H2O => Glycolate + Phosphate  (cytosol)
   Genes: WP_009555596.1 or WP_009555994.1 or WP_009768624.1

41. Phosphomannomutase (PMANM), EC 5.4.2.8
   D-Mannose 1-phosphate <=> D-Mannose 6-phosphate  (cytosol)
   Genes: WP_009555896.1 or WP_009768296.1

42. Mannose-6-phosphate isomerase (MAN6PI), EC 5.3.1.8
   D-Mannose 6-phosphate <=> D-Fructose 6-phosphate  (cytosol)
   Genes: WP_009556899.1 or WP_009768165.1 or WP_009768836.1

43. Phosphopentomutase 2 (deoxyribose) (PPM2), EC 5.4.2.7
   2-Deoxy-D-ribose 1-phosphate <=> 2-Deoxy-D-ribose 5-phosphate  (cytosol)

44. Deoxyribose-phosphate aldolase (DRPA), EC 4.1.2.4
   2-Deoxy-D-ribose 5-phosphate => Acetaldehyde + Glyceraldehyde 3-phosphate  (cytosol)
   Genes: WP_036614648.1

45. Sucrose hydrolyzing enzyme (SUCR), EC 3.2.1.48
   H2O + Sucrose => D-Fructose + D-Glucose  (cytosol)

46. Hexokinase (D-fructose:ATP) (HEX7), EC 2.7.1.4
   ATP + D-Fructose => ADP + D-Fructose 6-phosphate + H+  (cytosol)
   Genes: WP_009555079.1

47. Alpha,alpha-trehalase (TREH), EC 3.2.1.28
   H2O + Trehalose => 2 D-Glucose  (cytosol)

48. Xylose isomerase (XYLI1), EC 5.3.1.5
   D-Xylose <=> D-Xylulose  (cytosol)

49. Xylulokinase (XYLK), EC 2.7.1.17
   ATP + D-Xylulose => ADP + H+ + D-Xylulose 5-phosphate  (cytosol)
   Genes: WP_009556035.1